Organism: Desulfatibacillum alkenivorans DSM 16219. Proteins placed by automatic annotation (unreviewed entries).

Sub-pathway: menaquinol from 1,4-dihydroxy-2-naphthoate
Step 1 of 2: 1,4-dihydroxy-2-naphthoate polyprenyltransferase (EC 2.5.1.74). Genes: menA (SAMN02745216_02197, A0A1M6LV77), menA (SAMN02745216_03253, A0A1M6RGK3)
  an all-trans-polyprenyl diphosphate + 1,4-dihydroxy-2-naphthoate + H(+) = a 2-demethylmenaquinol + CO2 + diphosphate [RHEA:26478]
Step 2 of 2: demethylmenaquinone methyltransferase (EC 2.1.1.163). Genes: menG (SAMN02745216_03251, A0A1M6RGC5)
  a 2-demethylmenaquinol + S-adenosyl-L-methionine = a menaquinol + S-adenosyl-L-homocysteine + H(+) [RHEA:42640]

Not placed at a step:
Member: 2-succinyl-5-enolpyruvyl-6-hydroxy-3-cyclohexene-1-carboxylic-acid synthase (EC 2.2.1.9). Genes: menD (SAMN02745216_02195, A0A1M6LV99)
  isochorismate + 2-oxoglutarate + H(+) = 5-enolpyruvoyl-6-hydroxy-2-succinyl-cyclohex-3-ene-1-carboxylate + CO2 [RHEA:25593]
Member: 1,4-dihydroxy-2-naphthoyl-CoA synthase (EC 4.1.3.36). Genes: menB (SAMN02745216_02196, A0A1M6LV75)
  2-succinylbenzoyl-CoA + H(+) = 1,4-dihydroxy-2-naphthoyl-CoA + H2O [RHEA:26562]

Pathway: menaquinone biosynthesis (quinol/quinone metabolism) in Desulfatibacillum alkenivorans DSM 16219.
